# Lysine degradation - Primulina tabacum
KEGG pathway ptab00310
Organism: Primulina tabacum (Eukaryotes > Plants > Eudicots > African violet family)
Genes are placed on KEGG's reference pathway by orthology. The organism may not use every step.
Only part of this genome's gene assignments is listed here.
Class: Metabolism > Amino acid metabolism

## Reactions
* Crotonoyl-CoA => (S)-3-Hydroxybutanoyl-CoA. (S)-3-Hydroxybutanoyl-CoA <=> Crotonoyl-CoA + H2O (R03026, EC 4.2.1.17). Catalysed by enoyl-CoA hydratase: 142551097.
* Acetoacetyl-CoA => Acetyl-CoA. 2 Acetyl-CoA <=> CoA + Acetoacetyl-CoA (R00238, EC 2.3.1.9). Catalysed by acetyl-CoA C-acetyltransferase: 142517868, 142526393, 142552772, 142554837.
* L-Lysine => N6-(L-1,3-Dicarboxypropyl)-L-lysine. N6-(L-1,3-Dicarboxypropyl)-L-lysine + NADP+ + H2O <=> L-Lysine + 2-Oxoglutarate + NADPH + H+ (R00716, EC 1.5.1.8). Catalysed by alpha-aminoadipic semialdehyde synthase: 142548450.
* N6-(L-1,3-Dicarboxypropyl)-L-lysine <=> L-2-Aminoadipate 6-semialdehyde. N6-(L-1,3-Dicarboxypropyl)-L-lysine + NAD+ + H2O <=> L-Glutamate + L-2-Aminoadipate 6-semialdehyde + NADH + H+ (R02313, EC 1.5.1.9). Catalysed by alpha-aminoadipic semialdehyde synthase: 142548450.
* L-2-Aminoadipate 6-semialdehyde => L-2-Aminoadipate. L-2-Aminoadipate 6-semialdehyde + NAD+ + H2O <=> L-2-Aminoadipate + NADH + H+ (R03102, EC 1.2.1.31). Catalysed by aldehyde dehydrogenase family 7 member A1: 142531020.
* L-2-Aminoadipate 6-semialdehyde => L-2-Aminoadipate. L-2-Aminoadipate 6-semialdehyde + NADP+ + H2O <=> L-2-Aminoadipate + NADPH + H+ (R03103, EC 1.2.1.31). Catalysed by aldehyde dehydrogenase family 7 member A1: 142531020.
* Enzyme N6-(dihydrolipoyl)lysine => Enzyme N6-(lipoyl)lysine. Enzyme N6-(dihydrolipoyl)lysine + NAD+ <=> Enzyme N6-(lipoyl)lysine + NADH + H+ (R07618, EC 1.8.1.4). Catalysed by dihydrolipoyl dehydrogenase: 142528050, 142547304, 142551344.
* L-Pipecolate => (S)-2,3,4,5-Tetrahydropyridine-2-carboxylate. L-Pipecolate + Oxygen <=> (S)-2,3,4,5-Tetrahydropyridine-2-carboxylate + Hydrogen peroxide (R02204, EC 1.5.3.7). Catalysed by sarcosine oxidase / L-pipecolate oxidase: 142545242.
* Protein lysine => Protein N6-methyl-L-lysine. Protein lysine + S-Adenosyl-L-methionine <=> Protein N6-methyl-L-lysine + S-Adenosyl-L-homocysteine (R03875, EC 2.1.1.354, 2.1.1.355, 2.1.1.357, 2.1.1.60). Catalysed by [histone H3]-lysine9 N-trimethyltransferase EHMT: 142517963; [histone H3]-lysine4/36 N-trimethyltransferase SMYD: 142545859; [histone H3]-lysine36 N-dimethyltransferase SETMAR: 142528876; calmodulin-lysine N-methyltransferase: 142521661; [histone H3]-lysine4 N-trimethyltransferase ATXR3: 142521738, 142536747.
* Protein N6-methyl-L-lysine => Protein N6,N6-dimethyl-L-lysine. S-Adenosyl-L-methionine + Protein N6-methyl-L-lysine <=> S-Adenosyl-L-homocysteine + Protein N6,N6-dimethyl-L-lysine (R04866, EC 2.1.1.354, 2.1.1.355, 2.1.1.357, 2.1.1.60). Catalysed by [histone H3]-lysine9 N-trimethyltransferase EHMT: 142517963; [histone H3]-lysine4/36 N-trimethyltransferase SMYD: 142545859; [histone H3]-lysine36 N-dimethyltransferase SETMAR: 142528876; calmodulin-lysine N-methyltransferase: 142521661; [histone H3]-lysine4 N-trimethyltransferase ATXR3: 142521738, 142536747.
* Protein N6,N6-dimethyl-L-lysine => Protein N6,N6,N6-trimethyl-L-lysine. S-Adenosyl-L-methionine + Protein N6,N6-dimethyl-L-lysine <=> S-Adenosyl-L-homocysteine + Protein N6,N6,N6-trimethyl-L-lysine (R04867, EC 2.1.1.354, 2.1.1.355, 2.1.1.60). Catalysed by [histone H3]-lysine9 N-trimethyltransferase EHMT: 142517963; [histone H3]-lysine4/36 N-trimethyltransferase SMYD: 142545859; calmodulin-lysine N-methyltransferase: 142521661; [histone H3]-lysine4 N-trimethyltransferase ATXR3: 142521738, 142536747.
* 4-Trimethylammoniobutanal => 4-Trimethylammoniobutanoate. 4-Trimethylammoniobutanal + NAD+ + H2O <=> 4-Trimethylammoniobutanoate + NADH + H+ (R03283, EC 1.2.1.3). Catalysed by aldehyde dehydrogenase (NAD+): 142521909; aldehyde dehydrogenase family 7 member A1: 142531020.
